Ubiquinone and other terpenoid-quinone biosynthesis in Clostridium mediterraneense Marseille P2434
Subsystem of AGORA2 Clostridium mediterraneense Marseille P2434, a genome-scale metabolic model of Clostridium mediterraneense Marseille P2434, version 2.01. It holds 16 reactions.

1. S-adenosylmethione:2-demthylmenaquinone methyltransferase (menaquinone 8)
   2-Demethylmenaquinone 8 + S-Adenosyl-L-methionine → S-Adenosyl-L-homocysteine + H+ + Menaquinone 8  (cytosol)

2. Chorismate pyruvate lyase, EC 4.1.3.40
   chorismate → 4-hydroxybenzoate + Pyruvate  (cytosol)

3. Hydroxybenzoate octaprenyltransferase, EC 2.5.1.39
   4-hydroxybenzoate + all-trans-Octaprenyl diphosphate → 3-Octaprenyl-4-hydroxybenzoate + Diphosphate  (cytosol)

4. Octaprenyl-hydroxybenzoate decarboxylase, EC 4.1.1.-
   3-Octaprenyl-4-hydroxybenzoate + H+ → 2-Octaprenylphenol + CO2  (cytosol)

5. 2-Octaprenylphenol hydroxylase (anaerobic)
   2-Octaprenylphenol + 2 ATP + 3 H2O + NAD+ → 2-Octaprenyl-6-hydroxyphenol + 2 ADP + 3 H+ + NADH + 2 phosphate  (cytosol)

6. 2-octaprenyl-6-hydroxyphenol methylase, EC 2.1.1.222, 2.1.1.64
   2-Octaprenyl-6-hydroxyphenol + S-Adenosyl-L-methionine → 2-Octaprenyl-6-methoxyphenol + S-Adenosyl-L-homocysteine + H+  (cytosol)

7. 2-octaprenyl-6-methoxyphenol hydroxylase (anaerobic), EC 1.14.13.-
   2-Octaprenyl-6-methoxyphenol + 2 ATP + 3 H2O + NAD+ → 2-Octaprenyl-6-methoxy-1,4-benzoquinol + 2 ADP + 3 H+ + NADH + 2 phosphate  (cytosol)

8. 2-Octaprenyl-6-methoxy-benzoquinol methylase, EC 2.1.1.201
   2-Octaprenyl-6-methoxy-1,4-benzoquinol + S-Adenosyl-L-methionine → 2-Octaprenyl-3-methyl-6-methoxy- 1,4-benzoquinol + S-Adenosyl-L-homocysteine + H+  (cytosol)

9. 2-Octaprenyl-3-methyl-6-methoxy-1,4-benzoquinol hydroxylase (anaerobic), EC 1.14.13.-
   2-Octaprenyl-3-methyl-6-methoxy- 1,4-benzoquinol + 2 ATP + 3 H2O + NAD+ → 2-Octaprenyl-3-methyl-5-hydroxy-6-methoxy-1,4-benzoquinol + 2 ADP + 3 H+ + NADH + 2 phosphate  (cytosol)

10. 3-Dimethylubiquinonol 3-methyltransferase, EC 2.1.1.64
   2-Octaprenyl-3-methyl-5-hydroxy-6-methoxy-1,4-benzoquinol + S-Adenosyl-L-methionine → S-Adenosyl-L-homocysteine + H+ + Ubiquinol-8  (cytosol)

11. 2 succinyl 6 hydroxy 2 4 cyclohexadiene 1 carboxylate synthase, EC 4.2.99.20, 2.2.1.9
   2-Oxoglutarate + H+ + Isochorismate ⇌ 2-Succinyl-6-hydroxy-2,4-cyclohexadiene-1-carboxylate + CO2 + Pyruvate  (cytosol)

12. O-succinylbenzoate-CoA synthase, EC 4.2.1.-
   2-Succinyl-6-hydroxy-2,4-cyclohexadiene-1-carboxylate → H2O + o-Succinylbenzoate  (cytosol)

13. o-succinylbenzoate-CoA ligase, EC 6.2.1.26
   ATP + CoA + o-Succinylbenzoate → AMP + Diphosphate + O-Succinylbenzoyl-CoA  (cytosol)

14. naphthoate synthase, EC 4.1.3.36
   O-Succinylbenzoyl-CoA → CoA + 1,4-Dihydroxy-2-naphthoate  (cytosol)

15. 1,4-dihydroxy-2-naphthoate octaprenyltransferase, EC 2.5.1.74
   1,4-Dihydroxy-2-naphthoate + H+ + all-trans-Octaprenyl diphosphate → 2-Demethylmenaquinol 8 + CO2 + Diphosphate  (cytosol)

16. isochorismate synthase, EC 5.4.99.6
   chorismate ⇌ Isochorismate  (cytosol)